Organism: Lotus japonicus
Source: MapMan bin assignment (MapMan store resource 543)

Components (15):
lotjagi5g1v0289500, lotjagi5g1v0154200, lotjagi1g1v0385400, lotjagi3g1v0099900, lotjagi1g1v0314700, lotjagi6g1v0320400, lotjagi4g1v0379000, lotjagi6g1v0277700, lotjagi6g1v0244300, lotjagi6g1v0201600, lotjagi3g1v0061000, lotjagi6g1v0201500, lotjagi6g1v0026200, lotjagi3g1v0122500, lotjagi4g1v0406300

Assembly (1):
lotjagi5g1v0138700

Trafficking (6):
lotjagi6g1v0032700, lotjagi3g1v0316000, lotjagi3g1v0342300, lotjagi5g1v0071300, lotjagi1g1v0696300, lotjagi3g1v0346000

Microtubule-dependent insertion (14):
lotjagi1g1v0357400, lotjagi4g1v0460700, lotjagi4g1v0234800, lotjagi1g1v0180900, lotjagi2g1v0246500, lotjagi5g1v0029400, lotjagi4g1v0104000, lotjagi4g1v0102200, lotjagi3g1v0397400, lotjagi2g1v0201500, lotjagi4g1v0437600, lotjagi1g1v0157800, lotjagi6g1v0085000, lotjagi4g1v0400900

Secondary (1):
lotjagi1g1v0169300

MapMan bin: Cell wall organisation > cellulose > cellulose synthase complex (CSC)
Identifier: 21.1.1
Parent bin: Cell wall organisation > cellulose
Child terms with annotated genes: Cell wall organisation > cellulose > cellulose synthase complex (CSC) > CSC components (15); Cell wall organisation > cellulose > cellulose synthase complex (CSC) > CSC assembly (1); Cell wall organisation > cellulose > cellulose synthase complex (CSC) > CSC trafficking (6); Cell wall organisation > cellulose > cellulose synthase complex (CSC) > microtubule-dependent CSC insertion (14); Cell wall organisation > cellulose > cellulose synthase complex (CSC) > secondary cell wall CSC (1)
